Organism: Brassica rapa
Source: MapMan bin assignment (PLAZA 5.0)

Genes assigned to this bin (1):
- BraA02t06101Z

MapMan bin: Protein modification > methylation > type-I arginine N-methyltransferase (PRMT10)
Identifier: 18.10.2
Parent bin: Protein modification > methylation
